SNARE interactions in vesicular transport - Lutzomyia longipalpis
KEGG pathway lll04130
Organism: Lutzomyia longipalpis (Eukaryotes > Animals > Insects > Diptera)
Genes are placed on KEGG's reference pathway by orthology. The organism may not use every step.
Only part of this genome's gene assignments is listed here.
Class: Genetic Information Processing > Folding, sorting and degradation

Interactions and regulation (reference wiring, genes placed by orthology):
  Ykt6 activates Syx7.
  Bet1 activates the complex of Sec22 + Membrin + Syx5.
  Sec22 activates the complex of Sec20 + Syx18.

Genes:
  Syx1A (129787003): syntaxin 1A [K04560]
  Syx7 (129791755): syntaxin 7 [K08488]
  Syx16 (129790323): syntaxin 16 [K08489]
  Syx5 (129789062): syntaxin 5 [K08490]
  Syx17 (129793862): syntaxin 17 [K08491]
  Syx18 (129797644): syntaxin 18 [K08492]
  Gos28 (129795992): Golgi SNAP receptor complex member 1 [K08495]
  Membrin (129797738): Golgi SNAP receptor complex member 2 [K08496]
  Sec20 (129787918): protein transport protein SEC20 [K08497]
  129791683: syntaxin 6 [K08498]
  Bet1 (129795929): blocked early in transport 1 [K08504]
  Snap29 (129786616): synaptosomal-associated protein 29 [K08509]
  Vamp7 (129790993): vesicle-associated membrane protein 7 [K08515]
  Ykt6 (129790390): synaptobrevin homolog YKT6 [K08516]
  Sec22 (129796917): vesicle transport protein SEC22 [K08517]
